# RNA processing > pre-mRNA splicing > U2-type-intron-specific major spliceosome > U1 small nuclear ribonucleoprotein particle (snRNP) > accessory protein activities > pre-mRNA-processing protein (LUC7)

Organism: Cardamine hirsuta
Source: MapMan bin assignment (PLAZA 5.0)

Genes assigned to this bin (3):
- CARHR077380
- CARHR195770
- CARHR264130

Identifier: 16.2.1.1.5.2
Parent bin: RNA processing > pre-mRNA splicing > U2-type-intron-specific major spliceosome > U1 small nuclear ribonucleoprotein particle (snRNP) > accessory protein activities
